Root gravitropism

Organism: Phyllostachys edulis
Source: Plant Reactome R-PED-9928372; GO: gravitropism (GO:0009630)

Inferred computationally, by protein orthology, from the curated rice pathway; names of forms and residue numbers follow that pathway's proteins.

Part of: Gravitropism under normal or artificial gravity environments
Contains the pathways:
- Starch biosynthesis
- Polar auxin transport
- Root angle formation: elongation and curvature response

Members (sub-pathways included) (42): PH01000019G0310, PH01000051G0950, PH01000052G0250, PH01000065G0400, PH01000065G1160, PH01000083G1490, PH01000135G1340, PH01000259G1320, PH01000269G0880, PH01000285G0540, PH01000378G0150, PH01000439G0530, PH01000471G0210, PH01000484G0740, PH01000498G0530, PH01000510G0100, PH01000533G0950, PH01000596G0230, PH01000607G0130, PH01000623G0280, PH01000717G0260, PH01000724G0300, PH01000804G0500, PH01000814G0170, PH01000903G0520, PH01000983G0230, PH01001244G0260, PH01001371G0200, PH01001652G0290, PH01001914G0350, PH01001934G0260, PH01001968G0060, PH01002470G0090, PH01002592G0270, PH01002662G0130, PH01002962G0030, PH01003291G0100, PH01003555G0050, PH01004378G0040, PH01004769G0030, PH01004879G0040, PH01006980G0020
Oryza sativa Japonica Group genes: CPK13, CPK5, RBOHE, RBOHF